A KEGG organism pathway
Organism: Acinetobacter defluvii (Prokaryotes > Bacteria > other Gammaproteobacteria > Acinetobacter)
Projected from a reference pathway through KEGG orthologs, so not all of it need apply to this organism.

Interactions and regulation (reference wiring, genes placed by orthology)
- Key: -> activation, -| inhibition, => induced expression, =| repressed expression, --- binding, -+- dissociation, ..> indirect effect, -/- lost interaction, ... state change.
- ptsP -> DJ533_15745 [ptsO] (phosphorylation)

Genes
- ptsP (DJ533_16835): phosphoenolpyruvate--protein phosphotransferase [K08484; EC 2.7.3.9]
- DJ533_15745: HPr family phosphocarrier protein [K08485]

Compounds on the reference map, across all species
Pyruvate; D-Glucose; Ascorbate; Phosphoenolpyruvate; Sucrose; D-Glucose 6-phosphate; D-Fructose; D-Galactose; N-Acetyl-D-glucosamine; D-Mannose; Cellobiose; Maltose; Lactose; D-Mannose 6-phosphate; D-Glucosamine; D-Glucosamine 6-phosphate; D-Fructose 1,6-bisphosphate; N-Acetyl-D-glucosamine 6-phosphate; Mannitol; D-Mannitol 1-phosphate; alpha,alpha'-Trehalose 6-phosphate; Nitrogen; D-Sorbitol; alpha,alpha-Trehalose; D-Fructose 1-phosphate; Sorbitol 6-phosphate; D-Galactose 6-phosphate; N-Acetyl-D-galactosamine; Salicin; Sorbose; Chitobiose; Galactitol; D-Glucoside; D-Galactosamine; N-Acetylmuramate; Sorbose 1-phosphate; Maltose 6'-phosphate; 2-Amino-2-deoxy-D-gluconate; 6-Phospho-beta-D-glucosyl-(1,4)-D-glucose; Lactose 6'-phosphate; Arbutin; Arbutin 6-phosphate; Salicin 6-phosphate; Galactitol 1-phosphate; N-Acetyl-D-galactosamine 6-phosphate; D-Galactosamine 6-phosphate; 2-O-(alpha-D-Mannosyl)-D-glycerate; L-Ascorbate 6-phosphate; Fructoselysine; Fructoselysine 6-phosphate; Sucrose 6-phosphate; N-Acetylmuramic acid 6-phosphate; 2-O-(6-Phospho-alpha-mannosyl)-D-glycerate; D-Glucosaminate-6-phosphate; Glucoselysine; Glucoselysine-6-phosphate; N,N'-Diacetylchitobiose 6'-phosphate

This pathway is Phosphotransferase system (PTS) - Acinetobacter defluvii.
KEGG pathway adv02060
Class: Environmental Information Processing > Membrane transport

The phosphoenolpyruvate (PEP)-dependent phosphotransferase system (PTS) is a major mechanism used by bacteria for uptake of carbohydrates, particularly hexoses, hexitols, and disaccharides, where the source of energy is from PEP. The PTS consists of two general components, enzyme I (EI) and histidine phosphocarrier protein (HPr), and of membrane-bound sugar specific permeases (enzymes II). Each enzyme II (EII) complex consists of one or two hydrophobic integral membrane domains (domains C and D) and two hydrophilic domains (domains A and B). EII complexes may exist as distinct proteins or as a single multidomain protein. The PTS catalyzes the uptake of carbohydrates and their conversion into their respective phosphoesters during transport. There are four successive phosphoryl transfers in the PTS. Initial autophosphorylation of EI, using PEP as a substrate, is followed by transfer of the phosphoryl group from EI to HPr. EIIA catalyzes the self-phosphoryl transfer from HPr after which the phosphoryl group is transferred to histidine or cysteine residues of EIIB. The sugar is transported through the membrane-bound EIIC and is phosphorylated by the appropriate sugar-specific EIIB.

Related pathways
- Fructose and mannose metabolism
